Vesicle trafficking > post-Golgi trafficking > target membrane fusion > membrane fusion complexes > Qb-type SNARE components > NPSN-group component
Brassica oleracea, MapMan bin assignment (PLAZA 5.0)

Identifier: 22.3.5.1.2.4
Parent bin: Vesicle trafficking > post-Golgi trafficking > target membrane fusion > membrane fusion complexes > Qb-type SNARE components

Genes assigned to this bin (7):
BolC1t04653H BolC3t14668H BolC3t17163H BolC4t22954H BolC4t27898H BolC5t33639H BolC8t47346H
